Pathway: Phenylalanine, tyrosine and tryptophan biosynthesis - Paradevosia tibetensis
KEGG pathway yti00400
Organism: Paradevosia tibetensis (Prokaryotes > Bacteria > Alphaproteobacteria > Paradevosia)
The steps and any description are KEGG's general ones. This genome's genes are matched to them by orthology.
Class: Metabolism > Amino acid metabolism

Shikimate pathway, phosphoenolpyruvate + erythrose-4P => chorismate (module M00022, complete in this genome)
1) Phosphoenolpyruvate + D-Erythrose 4-phosphate => 2-Dehydro-3-deoxy-D-arabino-heptonate 7-phosphate. Phosphoenolpyruvate + D-Erythrose 4-phosphate + H2O <=> 2-Dehydro-3-deoxy-D-arabino-heptonate 7-phosphate + Orthophosphate (R01826, EC 2.5.1.54). Catalysed by 3-deoxy-7-phosphoheptulonate synthase: FNA67_06870, FNA67_15930.
2) 2-Dehydro-3-deoxy-D-arabino-heptonate 7-phosphate => 3-Dehydroquinate. 2-Dehydro-3-deoxy-D-arabino-heptonate 7-phosphate <=> 3-Dehydroquinate + Orthophosphate (R03083, EC 4.2.3.4). Catalysed by 3-dehydroquinate synthase: FNA67_19070.
3) 3-Dehydroquinate <=> 3-Dehydroshikimate. 3-Dehydroquinate <=> 3-Dehydroshikimate + H2O (R03084, EC 4.2.1.10). Catalysed by 3-dehydroquinate dehydratase II: FNA67_04905, aroQ (FNA67_11965).
4) 3-Dehydroshikimate <=> Shikimate. Shikimate + NADP+ <=> 3-Dehydroshikimate + NADPH + H+ (R02413, EC 1.1.1.25). Catalysed by shikimate dehydrogenase: FNA67_21065.
5) Shikimate => Shikimate 3-phosphate. ATP + Shikimate <=> ADP + Shikimate 3-phosphate (R02412, EC 2.7.1.71). Catalysed by shikimate kinase: FNA67_19065.
6) Shikimate 3-phosphate <=> 5-O-(1-Carboxyvinyl)-3-phosphoshikimate. Phosphoenolpyruvate + Shikimate 3-phosphate <=> Orthophosphate + 5-O-(1-Carboxyvinyl)-3-phosphoshikimate (R03460, EC 2.5.1.19). Catalysed by 3-phosphoshikimate 1-carboxyvinyltransferase: FNA67_11850.
7) 5-O-(1-Carboxyvinyl)-3-phosphoshikimate => Chorismate. 5-O-(1-Carboxyvinyl)-3-phosphoshikimate <=> Chorismate + Orthophosphate (R01714, EC 4.2.3.5). Catalysed by chorismate synthase: aroC (FNA67_05535).

Tryptophan biosynthesis, chorismate => tryptophan (module M00023, complete in this genome)
1) Chorismate => Anthranilate. Chorismate + Ammonia <=> Anthranilate + Pyruvate + H2O (R00985, EC 4.1.3.27). Catalysed by anthranilate synthase component I: trpE (FNA67_10200); anthranilate synthase component II: FNA67_10195. Alternatively: Chorismate + L-Glutamine <=> Anthranilate + Pyruvate + L-Glutamate (R00986, EC 4.1.3.27). Catalysed by anthranilate synthase component I: trpE; anthranilate synthase component II: FNA67_10195.
2) Anthranilate <=> N-(5-Phospho-D-ribosyl)anthranilate. N-(5-Phospho-D-ribosyl)anthranilate + Diphosphate <=> Anthranilate + 5-Phospho-alpha-D-ribose 1-diphosphate (R01073, EC 2.4.2.18). Catalysed by anthranilate phosphoribosyltransferase: trpD (FNA67_10190).
3) N-(5-Phospho-D-ribosyl)anthranilate <=> 1-(2-Carboxyphenylamino)-1-deoxy-D-ribulose 5-phosphate (R03509, EC 5.3.1.24). Catalysed by phosphoribosylanthranilate isomerase: FNA67_00800.
4) 1-(2-Carboxyphenylamino)-1-deoxy-D-ribulose 5-phosphate <=> Indoleglycerol phosphate. 1-(2-Carboxyphenylamino)-1-deoxy-D-ribulose 5-phosphate <=> Indoleglycerol phosphate + CO2 + H2O (R03508, EC 4.1.1.48). Catalysed by indole-3-glycerol phosphate synthase: trpC (FNA67_10185).
5) Indoleglycerol phosphate <=> L-Tryptophan. L-Serine + Indoleglycerol phosphate <=> L-Tryptophan + D-Glyceraldehyde 3-phosphate + H2O (R02722, EC 4.2.1.20). Catalysed by tryptophan synthase alpha chain: FNA67_00790; tryptophan synthase beta chain: trpB (FNA67_00795).

Further reactions
- Prephenate => Phenylpyruvate. Prephenate <=> Phenylpyruvate + H2O + CO2 (R01373, EC 4.2.1.51). Catalysed by prephenate dehydratase: FNA67_01615.
- Phenylpyruvate <=> L-Phenylalanine. L-Phenylalanine + 2-Oxoglutarate <=> Phenylpyruvate + L-Glutamate (R00694, EC 2.6.1.1, 2.6.1.9). Catalysed by aspartate aminotransferase: FNA67_03125, FNA67_15765; aspartate aminotransferase: FNA67_00250, FNA67_04545; histidinol-phosphate aminotransferase: FNA67_14460, FNA67_20235.
- Prephenate <=> 3-(4-Hydroxyphenyl)pyruvate. Prephenate + NAD+ <=> 3-(4-Hydroxyphenyl)pyruvate + CO2 + NADH + H+ (R01728, EC 1.3.1.12). Catalysed by cyclohexadieny/prephenate dehydrogenase: FNA67_20240.
- 3-(4-Hydroxyphenyl)pyruvate <=> L-Tyrosine. L-Tyrosine + 2-Oxoglutarate <=> 3-(4-Hydroxyphenyl)pyruvate + L-Glutamate (R00734, EC 2.6.1.1, 2.6.1.9). Catalysed by aspartate aminotransferase: FNA67_03125, FNA67_15765; aspartate aminotransferase: FNA67_00250, FNA67_04545; histidinol-phosphate aminotransferase: FNA67_14460, FNA67_20235.
- L-Arogenate => L-Tyrosine. L-Arogenate + NAD+ <=> L-Tyrosine + CO2 + NADH + H+ (R00732, EC 1.3.1.43). Catalysed by cyclohexadieny/prephenate dehydrogenase: FNA67_20240.
- L-Arogenate => L-Phenylalanine. L-Arogenate <=> L-Phenylalanine + H2O + CO2 (R00691, EC 4.2.1.51). Catalysed by prephenate dehydratase: FNA67_01615.
- 3-Dehydroshikimate => 3,4-Dihydroxybenzoate. 3-Dehydroshikimate <=> 3,4-Dihydroxybenzoate + H2O (R01627, EC 4.2.1.118). Catalysed by 3-dehydroshikimate dehydratase: FNA67_04870.
- Shikimate <=> 3-Dehydroshikimate. Shikimate + NAD+ <=> 3-Dehydroshikimate + NADH + H+ (R06847, EC 1.1.1.24). Catalysed by quinate/shikimate dehydrogenase (NAD+): FNA67_04880.
- Indoleglycerol phosphate <=> Indole. Indoleglycerol phosphate <=> Indole + D-Glyceraldehyde 3-phosphate (R02340, EC 4.2.1.20). Catalysed by tryptophan synthase alpha chain: FNA67_00790; tryptophan synthase beta chain: trpB.
- Indole => L-Tryptophan. L-Serine + Indole <=> L-Tryptophan + H2O (R00674, EC 4.2.1.20). Catalysed by tryptophan synthase alpha chain: FNA67_00790; tryptophan synthase beta chain: trpB.
- Quinate <=> 3-Dehydroquinate. Quinate + NAD+ <=> 3-Dehydroquinate + NADH + H+ (R01872, EC 1.1.1.24). Catalysed by quinate/shikimate dehydrogenase (NAD+): FNA67_04880.

Compounds on the reference map, across all species
Phosphoenolpyruvate; L-Tryptophan; L-Phenylalanine; L-Tyrosine; Anthranilate; 5-Phospho-alpha-D-ribose 1-diphosphate; Phenylpyruvate; 3,4-Dihydroxybenzoate; Chorismate; Prephenate; D-Erythrose 4-phosphate; Quinate; D-Fructose 1,6-bisphosphate; L-Aspartate 4-semialdehyde; Indole; Shikimate; 3-Hydroxybenzoate; L-Arogenate; 3-Dehydroquinate; D-Fructose 1-phosphate; 3-(4-Hydroxyphenyl)pyruvate; 5-O-(1-Carboxyvinyl)-3-phosphoshikimate; 1-(2-Carboxyphenylamino)-1-deoxy-D-ribulose 5-phosphate; 3-Dehydroshikimate; Shikimate 3-phosphate; Indoleglycerol phosphate; N-(5-Phospho-D-ribosyl)anthranilate; 2-Dehydro-3-deoxy-D-arabino-heptonate 7-phosphate; 6-Deoxy-5-ketofructose 1-phosphate; 2-Amino-3,7-dideoxy-D-threo-hept-6-ulosonic acid; L-Homophenylalanine; 2-Oxo-4-phenylbutyric acid; 2-Benzylmalic acid; 3-Benzylmalic acid; (4R,5R)-4,5-Dihydroxycyclohexa-1(6),2-diene-1-carboxylate

Modules complete in this genome
- Shikimate pathway, phosphoenolpyruvate + erythrose-4P => chorismate (M00022)
- Tryptophan biosynthesis, chorismate => tryptophan (M00023)

Related pathways
- Glycolysis / Gluconeogenesis; Pentose phosphate pathway; Ubiquinone and other terpenoid-quinone biosynthesis; Tyrosine metabolism; Phenylalanine metabolism; Benzoate degradation; Tryptophan metabolism; Carbon fixation by Calvin cycle; Folate biosynthesis; Biosynthesis of enediyne antibiotics
